Organism: Gluconacetobacter johannae. Proteins placed by automatic annotation (unreviewed entries).

Sub-pathway: L-homocysteine from S-adenosyl-L-homocysteine
Step 1 of 1: adenosylhomocysteinase (EC 3.13.2.1). Genes: ahcY (HLH21_02515, A0A7W4J4W8)
  S-adenosyl-L-homocysteine + H2O = L-homocysteine + adenosine [RHEA:21708]

Pathway: L-homocysteine biosynthesis (amino-acid biosynthesis) in Gluconacetobacter johannae.
